L-phenylalanine biosynthesis in Maritimibacter alkaliphilus HTCC2654

Class: Amino-acid biosynthesis. Proteins placed by automatic annotation (unreviewed entries).

Sub-pathway: phenylpyruvate from prephenate
Step 1 of 1: prephenate dehydratase (EC 4.2.1.51). Genes: RB2654_10094 (A3VES5)
  prephenate + H(+) = 3-phenylpyruvate + CO2 + H2O [RHEA:21648]
